Lipid IV(A) biosynthesis in Roseimaritima multifibrata

Class: Glycolipid biosynthesis. Proteins placed by automatic annotation (unreviewed entries).

Sub-pathway: lipid IV(A) from (3R)-3-hydroxytetradecanoyl-[acyl-carrier-protein] and UDP-N-acetyl-alpha-D-glucosamine
Step 2 of 6: UDP-3-O-acyl-N-acetylglucosamine deacetylase (EC 3.5.1.108). Genes: lpxC (FF011L_20770, A0A517MEJ6)
  a UDP-3-O-[(3R)-3-hydroxyacyl]-N-acetyl-alpha-D-glucosamine + H2O = a UDP-3-O-[(3R)-3-hydroxyacyl]-alpha-D-glucosamine + acetate [RHEA:67816]
Step 6 of 6: tetraacyldisaccharide 4'-kinase (EC 2.7.1.130). Genes: lpxK (FF011L_01020, A0A517M909)
  a lipid A disaccharide + ATP = a lipid IVA + ADP + H(+) [RHEA:67840]
